MapMan bin: Cell division > cell cycle organisation > sister chromatid separation > cohesin establishment > cohesin cofactor (WAPL)
Species: Glycine max
Database: MapMan bin assignment (MapMan store resource 533)
Identifier: 13.2.5.3.1
Parent bin: Cell division > cell cycle organisation > sister chromatid separation > cohesin establishment

Genes assigned to this bin (3):
- LOC100786330 (uncharacterized LOC100786330)
- LOC100789737 (wings apart-like protein 1)
- LOC100806542 (wings apart-like protein 1)
